A6JP39
Organism: Rattus norvegicus (translated from human by orthology)
Evidence: text mining, prediction, high-throughput screens or automatic expansion of pathway diagrams; not curated as such by hand
Identifier: A6JP39

Text-mined or predicted regulation:
Fyn acts on A6JP39 [Sparser; PMID 28948209, 32580508, 33515429]
Transcription factors without a cited paper, each regulates transcription of A6JP39: A0A8I5ZMQ8, Egr1, Esr1, Foxa1, Gata2, Gata3, Mitf, Prdm14 [PAZAR, DoRothEA confidence D]